Organism: Chryseobacterium soldanellicola. Proteins placed by automatic annotation (unreviewed entries).

Sub-pathway: AMP from IMP
Step 1 of 2: adenylosuccinate synthase (EC 6.3.4.4). Genes: purA (SAMN05421664_0549, A0A1H0Y8P4)
  IMP + L-aspartate + GTP = N(6)-(1,2-dicarboxyethyl)-AMP + GDP + phosphate + 2 H(+) [RHEA:15753]
Step 2 of 2: adenylosuccinate lyase (EC 4.3.2.2). Genes: SAMN05421664_3128 (A0A1H1FLC8)
  (2S)-2-[5-amino-1-(5-phospho-beta-D-ribosyl)imidazole-4-carboxamido]succinate = 5-amino-1-(5-phospho-beta-D-ribosyl)imidazole-4-carboxamide + fumarate [RHEA:23920]
  N(6)-(1,2-dicarboxyethyl)-AMP = fumarate + AMP [RHEA:16853]

Pathway: AMP biosynthesis via de novo pathway (purine metabolism) in Chryseobacterium soldanellicola.
